Glyoxylate cycle in Gossypium schwendimanii

Class: Carbohydrate metabolism. Proteins placed by automatic annotation (unreviewed entries).

Sub-pathway: (S)-malate from isocitrate
Step 1 of 2: isocitrate lyase (EC 4.1.3.1). Genes: Goshw_002655 (A0A7J9L7B1), Goshw_029715 (A0A7J9MWD2)
  D-threo-isocitrate = glyoxylate + succinate [RHEA:13245]
